Organism: Niabella drilacis. Proteins placed by automatic annotation (unreviewed entries).

Sub-pathway: (S)-dihydroorotate from bicarbonate
Step 1 of 3: carbamoyl-phosphate synthase (glutamine-hydrolyzing) (EC 6.3.5.5); glutaminase (EC 3.5.1.2). Genes: carA (SAMN04487894_11831, A0A1G6ZG10)
  hydrogencarbonate + L-glutamine + 2 ATP + H2O = carbamoyl phosphate + L-glutamate + 2 ADP + phosphate + 2 H(+) [RHEA:18633]
  L-glutamine + H2O = L-glutamate + NH4(+) [RHEA:15889]
Step 2 of 3: aspartate carbamoyltransferase (EC 2.1.3.2). Genes: pyrB (SAMN04487894_10844, A0A1G6TV18)
  carbamoyl phosphate + L-aspartate = N-carbamoyl-L-aspartate + phosphate + H(+) [RHEA:20013]

Sub-pathway: orotate from (S)-dihydroorotate (quinone route)
Step 1 of 1: dihydroorotate dehydrogenase (quinone) (EC 1.3.5.2). Genes: pyrD (SAMN04487894_101280, A0A1G6IQB8)
  (S)-dihydroorotate + a quinone = orotate + a quinol [RHEA:30187]

Sub-pathway: UMP from orotate
Step 1 of 2: orotate phosphoribosyltransferase (EC 2.4.2.10). Genes: pyrE (SAMN04487894_1122, A0A1G6WQW0)
  orotidine 5'-phosphate + diphosphate = orotate + 5-phospho-alpha-D-ribose 1-diphosphate [RHEA:10380]
Step 2 of 2: orotidine-5'-phosphate decarboxylase (EC 4.1.1.23). Genes: SAMN04487894_10149 (A0A1G6I0T1)
  orotidine 5'-phosphate + H(+) = UMP + CO2 [RHEA:11596]

Pathway: UMP biosynthesis via de novo pathway (pyrimidine metabolism) in Niabella drilacis.
